Naphthalene degradation - Asticcacaulis sp. ZE23SCel15
KEGG pathway asti00626
Organism: Asticcacaulis sp. ZE23SCel15 (Prokaryotes > Bacteria > Alphaproteobacteria > Asticcacaulis)
Genes are placed on KEGG's reference pathway by orthology. The organism may not use every step.
Class: Metabolism > Xenobiotics biodegradation and metabolism

Reactions
1-Hydroxymethylnaphthalene => 1-Naphthaldehyde. 1-Hydroxymethylnaphthalene + NAD+ <=> 1-Naphthaldehyde + NADH + H+ (R06917, EC 1.1.1.1). Catalysed by S-(hydroxymethyl)glutathione dehydrogenase / alcohol dehydrogenase: Q1W73_11225.
(2-Naphthyl)methanol => 2-Naphthaldehyde. (2-Naphthyl)methanol + NAD+ <=> 2-Naphthaldehyde + NADH + H+ (R06927, EC 1.1.1.1). Catalysed by S-(hydroxymethyl)glutathione dehydrogenase / alcohol dehydrogenase: Q1W73_11225.
